Organism: Homo sapiens

Predicted complexes listed under this subunit:
1. [this subunit], INHBE [hu.MAP3]
2. [this subunit], PROC, F5 [CFinder, Compleat]
3. [this subunit], KNG1, F11 [CFinder, Compleat]
4. P2RX6, [this subunit], TTR, HRG, KLK9 [hu.MAP3]
5. [this subunit], F9, SERPINC1 [CFinder, Compleat]
6. [this subunit], PLG, CFB, C5, APOC3, APCS, RBP4, TTR, C4BPA, SERPINA6, SAA2, ITIH1, SAA4, ITIH4, UBE2U [hu.MAP3]
7. MATN2, [this subunit], PLG, CFB, C5, APOC3, APCS, RBP4, TTR, C4BPA, SERPINA6, SAA2, ITIH1, THBS4, SAA4, ITIH4, UBE2U, ADSS1 [hu.MAP3]

Subunit: F2